A KEGG organism pathway
Organism: Butyricimonas virosa (Prokaryotes > Bacteria > Bacteroidota > Butyricimonas)
Projected from a reference pathway through KEGG orthologs, so not all of it need apply to this organism.

Reaction sequence 1:
1. beta-D-Glucose 6-phosphate => D-Glucono-1,5-lactone 6-phosphate. beta-D-Glucose 6-phosphate + NADP+ <=> D-Glucono-1,5-lactone 6-phosphate + NADPH + H+ (R02736, EC 1.1.1.363, 1.1.1.49). Catalysed by glucose-6-phosphate 1-dehydrogenase: zwf (I6J59_18540). Alternatively: beta-D-Glucose 6-phosphate + NAD+ <=> D-Glucono-1,5-lactone 6-phosphate + NADH + H+ (R10907, EC 1.1.1.363). Catalysed by glucose-6-phosphate 1-dehydrogenase: zwf.
2. D-Glucono-1,5-lactone 6-phosphate => 6-Phospho-D-gluconate. D-Glucono-1,5-lactone 6-phosphate + H2O <=> 6-Phospho-D-gluconate (R02035, EC 3.1.1.31). Catalysed by 6-phosphogluconolactonase: pgl (I6J59_14955).
3. 6-Phospho-D-gluconate => D-Ribulose 5-phosphate. 6-Phospho-D-gluconate + NADP+ <=> D-Ribulose 5-phosphate + CO2 + NADPH + H+ (R01528, EC 1.1.1.44). Catalysed by 6-phosphogluconate dehydrogenase: gnd (I6J59_18545). Alternatively: 6-Phospho-D-gluconate + NAD+ <=> D-Ribulose 5-phosphate + CO2 + NADH + H+ (R10221, EC 1.1.1.343). Catalysed by 6-phosphogluconate dehydrogenase: gnd.
4. D-Ribulose 5-phosphate <=> D-Xylulose 5-phosphate (R01529, EC 5.1.3.1). Catalysed by ribulose-phosphate 3-epimerase: I6J59_12265.
5. From the product of step 3: D-Ribulose 5-phosphate <=> D-Ribose 5-phosphate. D-Ribose 5-phosphate <=> D-Ribulose 5-phosphate (R01056, EC 5.3.1.6). Catalysed by ribose 5-phosphate isomerase B: rpiB (I6J59_04725).
6. D-Ribose 5-phosphate + D-Xylulose 5-phosphate <=> Sedoheptulose 7-phosphate + D-Glyceraldehyde 3-phosphate. Sedoheptulose 7-phosphate + D-Glyceraldehyde 3-phosphate <=> D-Ribose 5-phosphate + D-Xylulose 5-phosphate (R01641, EC 2.2.1.1). Catalysed by transketolase: I6J59_12335, I6J59_14335, I6J59_14340.
7. Sedoheptulose 7-phosphate + D-Glyceraldehyde 3-phosphate <=> D-Erythrose 4-phosphate + D-Fructose 6-phosphate (R08575, EC 2.2.1.2). Catalysed by transaldolase: fsa (I6J59_17970).
8. D-Erythrose 4-phosphate + D-Xylulose 5-phosphate <=> D-Fructose 6-phosphate + D-Glyceraldehyde 3-phosphate. D-Fructose 6-phosphate + D-Glyceraldehyde 3-phosphate <=> D-Erythrose 4-phosphate + D-Xylulose 5-phosphate (R01067, EC 2.2.1.1). Catalysed by transketolase: I6J59_12335, I6J59_14335, I6J59_14340.
9. D-Fructose 6-phosphate <=> alpha-D-Glucose 6-phosphate. alpha-D-Glucose 6-phosphate <=> D-Fructose 6-phosphate (R13199, EC 5.3.1.9). Catalysed by glucose-6-phosphate isomerase: I6J59_13470.
10. alpha-D-Glucose 6-phosphate <=> beta-D-Glucose 6-phosphate (R02739, EC 5.3.1.9). Catalysed by glucose-6-phosphate isomerase: I6J59_13470.

Reaction sequence 2 (genes listed for only part of it):
1. D-Ribulose 5-phosphate + Formaldehyde <=> D-arabino-Hex-3-ulose 6-phosphate. Reaction R05338. No gene is listed for this step.
2. D-arabino-Hex-3-ulose 6-phosphate <=> D-Fructose 6-phosphate. Reaction R05339. No gene is listed for this step.
3. D-Fructose 6-phosphate => D-Fructose 1,6-bisphosphate. ATP + D-Fructose 6-phosphate <=> ADP + D-Fructose 1,6-bisphosphate (R00756, EC 2.7.1.11). Catalysed by 6-phosphofructokinase 1: pfkA (I6J59_16580); ATP-dependent phosphofructokinase / diphosphate-dependent phosphofructokinase: I6J59_18005.
4. D-Fructose 1,6-bisphosphate <=> D-Glyceraldehyde 3-phosphate. D-Fructose 1,6-bisphosphate <=> Glycerone phosphate + D-Glyceraldehyde 3-phosphate (R01068, EC 4.1.2.13). Catalysed by fructose-bisphosphate aldolase, class II: I6J59_05100; fructose-bisphosphate aldolase, class I: I6J59_08485.

Further reactions:
  D-Ribose 5-phosphate <=> 5-Phospho-alpha-D-ribose 1-diphosphate. ATP + D-Ribose 5-phosphate <=> AMP + 5-Phospho-alpha-D-ribose 1-diphosphate (R01049, EC 2.7.6.1). Catalysed by ribose-phosphate pyrophosphokinase: I6J59_02185.
  D-Fructose 6-phosphate <=> D-Fructose 1,6-bisphosphate. Diphosphate + D-Fructose 6-phosphate <=> Orthophosphate + D-Fructose 1,6-bisphosphate (R00764, EC 2.7.1.90). Catalysed by ATP-dependent phosphofructokinase / diphosphate-dependent phosphofructokinase: I6J59_18005.
  D-Fructose 1,6-bisphosphate => D-Fructose 6-phosphate. D-Fructose 1,6-bisphosphate + H2O <=> D-Fructose 6-phosphate + Orthophosphate (R00762, EC 3.1.3.11). Catalysed by fructose-1,6-bisphosphatase I: fbp (I6J59_01560).
  alpha-D-Glucose 6-phosphate <=> beta-D-Fructose 6-phosphate (R02740, EC 5.3.1.9). Catalysed by glucose-6-phosphate isomerase: I6J59_13470.
  alpha-D-Ribose 1-phosphate <=> D-Ribose 5-phosphate (R01057, EC 5.4.2.2). Catalysed by phosphoglucomutase: I6J59_05920.
  2-Deoxy-D-ribose 5-phosphate <=> D-Glyceraldehyde 3-phosphate. 2-Deoxy-D-ribose 5-phosphate <=> D-Glyceraldehyde 3-phosphate + Acetaldehyde (R01066, EC 4.1.2.4). Catalysed by deoxyribose-phosphate aldolase: deoC (I6J59_02675).

This pathway is Pentose phosphate pathway - Butyricimonas virosa.
KEGG pathway bvir00030
Class: Metabolism > Carbohydrate metabolism

The pentose phosphate pathway is a process of glucose turnover that produces NADPH as reducing equivalents and pentoses as essential parts of nucleotides. There are two different phases in the pathway. One is irreversible oxidative phase in which glucose-6P is converted to ribulose-5P by oxidative decarboxylation, and NADPH is generated. The other is reversible non-oxidative phase in which phosphorylated sugars are interconverted to generate xylulose-5P, ribulose-5P, and ribose-5P. Phosphoribosyl pyrophosphate (PRPP) formed from ribose-5P is an activated compound used in the biosynthesis of histidine and purine/pyrimidine nucleotides. This pathway map also shows the Entner-Doudoroff pathway where 6-P-gluconate is dehydrated and then cleaved into pyruvate and glyceraldehyde-3P.

Modules complete in this genome:
  Pentose phosphate pathway (Pentose phosphate cycle) (M00004)
  PRPP biosynthesis, ribose-5P => PRPP (M00005)
  Pentose phosphate pathway, oxidative phase, glucose-6P => ribulose-5P (M00006)
  Pentose phosphate pathway, non-oxidative phase, fructose-6P => ribose-5P (M00007)
